# Propanoate metabolism - Candidatus Nanopelagicus hibericus
KEGG pathway nhi00640
Organism: Candidatus Nanopelagicus hibericus (Prokaryotes > Bacteria > Actinomycetota > Nanopelagicus)
Genes are placed on KEGG's reference pathway by orthology. The organism may not use every step.
Only part of this genome's gene assignments is listed here.
Class: Metabolism > Carbohydrate metabolism

Reactions:
- Propanoyl-CoA <=> Propionyladenylate. Propionyladenylate + CoA <=> AMP + Propanoyl-CoA (R00926, EC 6.2.1.1). Catalysed by acetyl-CoA synthetase: B1s21160_05845.
- Propionyladenylate <=> Propanoate. ATP + Propanoate <=> Diphosphate + Propionyladenylate (R01354, EC 6.2.1.1). Catalysed by acetyl-CoA synthetase: B1s21160_05845.
- Enzyme N6-(dihydrolipoyl)lysine => Enzyme N6-(lipoyl)lysine. Enzyme N6-(dihydrolipoyl)lysine + NAD+ <=> Enzyme N6-(lipoyl)lysine + NADH + H+ (R07618, EC 1.8.1.4). Catalysed by dihydrolipoyl dehydrogenase: B1s21160_02585.
- beta-Alanine <=> 3-Oxopropanoate. beta-Alanine + 2-Oxoglutarate <=> 3-Oxopropanoate + L-Glutamate (R00908, EC 2.6.1.19). Catalysed by 4-aminobutyrate aminotransferase / (S)-3-amino-2-methylpropionate transaminase / 5-aminovalerate transaminase: B1s21160_04320.
- Succinate <=> Succinyl-CoA. ATP + Succinate + CoA <=> ADP + Orthophosphate + Succinyl-CoA (R00405, EC 6.2.1.5). Catalysed by succinyl-CoA synthetase alpha subunit: B1s21160_00895; succinyl-CoA synthetase beta subunit: B1s21160_00890.
